L-methionine biosynthesis via salvage pathway in Turneriella parva DSM 21527

Class: Amino-acid biosynthesis. Proteins placed by automatic annotation (unreviewed entries).

Sub-pathway: S-methyl-5-thio-alpha-D-ribose 1-phosphate from S-methyl-5'-thioadenosine (phosphorylase route)
Step 1 of 1: S-methyl-5'-thioadenosine phosphorylase (EC 2.4.2.28). Genes: mtnP (Turpa_0132, I4B0I7)
  S-methyl-5'-thioadenosine + phosphate = 5-(methylsulfanyl)-alpha-D-ribose 1-phosphate + adenine [RHEA:11852]

Sub-pathway: L-methionine from S-methyl-5-thio-alpha-D-ribose 1-phosphate
Step 1 of 6: S-methyl-5-thioribose-1-phosphate isomerase (EC 5.3.1.23). Genes: mtnA (Turpa_2173, I4B6B1)
  5-(methylsulfanyl)-alpha-D-ribose 1-phosphate = 5-(methylsulfanyl)-D-ribulose 1-phosphate [RHEA:19989]
Step 2 of 6: methylthioribulose 1-phosphate dehydratase (EC 4.2.1.109). Genes: mtnB (Turpa_0013, I4BC08)
  5-(methylsulfanyl)-D-ribulose 1-phosphate = 5-methylsulfanyl-2,3-dioxopentyl phosphate + H2O [RHEA:15549]
Step 3 of 6: acireductone synthase (EC 3.1.3.77). Genes: mtnC (Turpa_0015, I4BC10)
  5-methylsulfanyl-2,3-dioxopentyl phosphate + H2O = 1,2-dihydroxy-5-(methylsulfanyl)pent-1-en-3-one + phosphate [RHEA:21700]
Step 5 of 6: acireductone dioxygenase (Ni(2+)-requiring) (EC 1.13.11.53); acireductone dioxygenase (Fe(2+)-requiring) (EC 1.13.11.54). Genes: mtnD (Turpa_0014, I4BC09)
  1,2-dihydroxy-5-(methylsulfanyl)pent-1-en-3-one + O2 = 3-(methylsulfanyl)propanoate + CO + formate + 2 H(+) [RHEA:14161]
  1,2-dihydroxy-5-(methylsulfanyl)pent-1-en-3-one + O2 = 4-methylsulfanyl-2-oxobutanoate + formate + 2 H(+) [RHEA:24504]
